Organism: Phocaeicola vulgatus CL09T03C04. Proteins placed by automatic annotation (unreviewed entries).

Sub-pathway: 2-hydroxy-3-oxobutyl phosphate from D-ribulose 5-phosphate
Step 1 of 1: 3,4-dihydroxy-2-butanone-4-phosphate synthase (EC 4.1.99.12). Genes: HMPREF1058_03477 (I8ZHK8)
  D-ribulose 5-phosphate = (2S)-2-hydroxy-3-oxobutyl phosphate + formate + H(+) [RHEA:18457]
Step 1 of 1: 3,4-dihydroxy-2-butanone-4-phosphate synthase (EC 4.1.99.12); GTP cyclohydrolase II (EC 3.5.4.25). Genes: ribBA (HMPREF1058_03842, I9TU98)
  D-ribulose 5-phosphate = (2S)-2-hydroxy-3-oxobutyl phosphate + formate + H(+) [RHEA:18457]
  GTP + 4 H2O = 2,5-diamino-6-hydroxy-4-(5-phosphoribosylamino)-pyrimidine + formate + 2 phosphate + 3 H(+) [RHEA:23704]

Sub-pathway: 5-amino-6-(D-ribitylamino)uracil from GTP
Step 2 of 4: diaminohydroxyphosphoribosylaminopyrimidine deaminase (EC 3.5.4.26); 5-amino-6-(5-phosphoribosylamino)uracil reductase (EC 1.1.1.193). Genes: HMPREF1058_02030 (I8ZSR3)
  2,5-diamino-6-hydroxy-4-(5-phosphoribosylamino)-pyrimidine + H2O + H(+) = 5-amino-6-(5-phospho-D-ribosylamino)uracil + NH4(+) [RHEA:21868]
  5-amino-6-(5-phospho-D-ribitylamino)uracil + NADP(+) = 5-amino-6-(5-phospho-D-ribosylamino)uracil + NADPH + H(+) [RHEA:17845]

Sub-pathway: riboflavin from 2-hydroxy-3-oxobutyl phosphate and 5-amino-6-(D-ribitylamino)uracil
Step 1 of 2: 6,7-dimethyl-8-ribityllumazine synthase (EC 2.5.1.78). Genes: ribH (HMPREF1058_00455, I9UJS0)
  (2S)-2-hydroxy-3-oxobutyl phosphate + 5-amino-6-(D-ribitylamino)uracil = 6,7-dimethyl-8-(1-D-ribityl)lumazine + phosphate + 2 H2O + H(+) [RHEA:26152]

Pathway: riboflavin biosynthesis (cofactor biosynthesis) in Phocaeicola vulgatus CL09T03C04.
